Organism: Legionella waltersii. Proteins placed by automatic annotation (unreviewed entries).

Sub-pathway: acetyl-CoA from acetate
Step 1 of 2: acetate kinase (EC 2.7.2.1). Genes: ackA (Lwal_3334, A0A0W1A1S8), ack_1 (Lwal_0489, A0A0W1AMU0)
  acetate + ATP = acetyl phosphate + ADP [RHEA:11352]

Pathway: acetyl-CoA biosynthesis (metabolic intermediate biosynthesis) in Legionella waltersii.
